Tricarboxylic acid cycle in Brucella canis ATCC 23365

Class: Carbohydrate metabolism. Proteins placed by automatic annotation (unreviewed entries).

Sub-pathway: isocitrate from oxaloacetate
Step 1 of 2: citrate synthase (unknown stereospecificity) (EC 2.3.3.16); citrate (Si)-synthase (EC 2.3.3.1). Genes: gltA (BCAN_A1167, A9M5G1)
  oxaloacetate + acetyl-CoA + H2O = citrate + CoA + H(+) [RHEA:16845]
Step 2 of 2: aconitate hydratase (EC 4.2.1.3); 2-methylisocitrate dehydratase (EC 4.2.1.99). Genes: acnA (BCAN_A0095, A9M6U5)
  citrate = D-threo-isocitrate [RHEA:10336]
  (2S,3R)-3-hydroxybutane-1,2,3-tricarboxylate = 2-methyl-cis-aconitate + H2O [RHEA:17941]

Sub-pathway: succinate from succinyl-CoA (ligase route)
Step 1 of 1: succinate--CoA ligase (ADP-forming) (EC 6.2.1.5); succinate--CoA ligase (GDP-forming) (EC 6.2.1.4). Genes: sucD (BCAN_A1969, A9M8R1)
  succinate + ATP + CoA = succinyl-CoA + ADP + phosphate [RHEA:17661]
  GTP + succinate + CoA = succinyl-CoA + GDP + phosphate [RHEA:22120]

Sub-pathway: fumarate from succinate (eukaryal route)
Step 1 of 1: succinate dehydrogenase (EC 1.3.5.1). Genes: BCAN_A1944 (A9M8N6), sdhA (BCAN_A1945, A9M8N7)
  a quinone + succinate = fumarate + a quinol [RHEA:40523]

Sub-pathway: (S)-malate from fumarate
Step 1 of 1: fumarate hydratase (EC 4.2.1.2). Genes: fumC (BCAN_B0192, A9MDU8)
  (S)-malate = fumarate + H2O [RHEA:12460]

Not placed at a step:
Other members. Genes: sdhD (BCAN_A1946, A9M8N8)
